GDP-L-fucose biosynthesis via de novo pathway in Paenibacillus albicereus

Class: Nucleotide-sugar biosynthesis. Proteins placed by automatic annotation (unreviewed entries).

Sub-pathway: GDP-L-fucose from GDP-alpha-D-mannose
Step 2 of 2: GDP-L-fucose synthase (EC 1.1.1.271). Genes: fcl (HGI30_18350, A0A6H2H112)
  GDP-beta-L-fucose + NADP(+) = GDP-4-dehydro-alpha-D-rhamnose + NADPH + H(+) [RHEA:18885]
